Organism: Bhargavaea ginsengi. Proteins placed by automatic annotation (unreviewed entries).

Member: coproporphyrinogen III oxidase (coproporphyrin-forming) (EC 1.3.3.15). Genes: SAMN04488127_0576 (A0A1H6TTN3)
  coproporphyrinogen III + 3 O2 = coproporphyrin III + 3 H2O2 [RHEA:43436]
Member: coproporphyrin ferrochelatase (EC 4.99.1.9). Genes: cpfC (SAMN04488127_2869, A0A1H7BSN1)
  Fe-coproporphyrin III + 2 H(+) = coproporphyrin III + Fe(2+) [RHEA:49572]

Pathway: protoheme biosynthesis (porphyrin-containing compound metabolism) in Bhargavaea ginsengi.
